A KEGG organism pathway
Organism: Luteibacter sp. E-22 (Prokaryotes > Bacteria > other Gammaproteobacteria > Luteibacter)
The steps and any description are KEGG's general ones. This genome's genes are matched to them by orthology.
Only part of this genome's gene assignments is listed here.

## Reactions
  L-Tyrosine <=> 3-(4-Hydroxyphenyl)pyruvate. L-Tyrosine + 2-Oxoglutarate <=> 3-(4-Hydroxyphenyl)pyruvate + L-Glutamate (R00734, EC 2.6.1.9). Catalysed by histidinol-phosphate aminotransferase: hisC (ACN9M2_12800), hisC (ACN9M2_12925).

Name of this pathway: Novobiocin biosynthesis - Luteibacter sp. E-22
KEGG pathway luz00401
Class: Metabolism > Biosynthesis of other secondary metabolites
